AGORA2 Bradyrhizobium japonicum WSM2793: Cholesterol metabolism
Organism: Bradyrhizobium japonicum WSM2793
3 reactions and 4 genes.

1. Dimethylallyltranstransferase, EC 2.5.1.1
   Dimethylallyl diphosphate + Isopentenyl diphosphate -> Geranyl diphosphate + Diphosphate  (cytosol)
   Genes: unknown genes and (A3AS_RS0111360 or A3AS_RS0106310)

2. Geranyltranstransferase, EC 2.5.1.10
   Geranyl diphosphate + Isopentenyl diphosphate -> Farnesyl diphosphate + Diphosphate  (cytosol)
   Genes: unknown genes and (A3AS_RS0111360 or A3AS_RS0106310)

3. Farnesyltranstransferase (Trans, Trans, Cis-Geranylgeranyl Diphosphate-Generating), EC 2.5.1.-
   Farnesyl diphosphate + Isopentenyl diphosphate -> Diphosphate + trans,trans,cis-Geranylgeranyl diphosphate  (cytosol)
   Genes: A3AS_RS0120725 or A3AS_RS0124545

Genes: A3AS_RS0111360, A3AS_RS0106310, A3AS_RS0120725, A3AS_RS0124545